Organism: Sphingobacterium cellulitidis. Proteins placed by automatic annotation (unreviewed entries).

Sub-pathway: phosphatidylethanolamine from CDP-diacylglycerol
Step 2 of 2: phosphatidylserine decarboxylase (EC 4.1.1.65). Genes: psd (GCM10011516_35080, A0A8H9G2Q0)
  a 1,2-diacyl-sn-glycero-3-phospho-L-serine + H(+) = a 1,2-diacyl-sn-glycero-3-phosphoethanolamine + CO2 [RHEA:20828]

Pathway: phosphatidylethanolamine biosynthesis (phospholipid metabolism) in Sphingobacterium cellulitidis.
